Lipoprotein biosynthesis (diacylglyceryl transfer) in Cellulomonas fimi ATCC 484

Class: Protein modification. Proteins placed by automatic annotation (unreviewed entries).

Member: phosphatidylglycerol--prolipoprotein diacylglyceryl transferase (EC 2.5.1.145). Genes: lgt (Celf_1810, F4GYF1), lgt (Celf_0410, F4H7J6)
  L-cysteinyl-[prolipoprotein] + a 1,2-diacyl-sn-glycero-3-phospho-(1'-sn-glycerol) = an S-1,2-diacyl-sn-glyceryl-L-cysteinyl-[prolipoprotein] + sn-glycerol 1-phosphate + H(+) [RHEA:56712]
